Pyruvate oxidation in Lysobacter enzymogenes M497-1

Genome GCF_002355975.1 (Gammaproteobacteria); 5 of 10 orthologous groups present.

- AcoB, Pyruvate/2-oxoglutarate/acetoin dehydrogenase complex, dehydrogenase (E1) component, beta subunit (COG0022; EC 1.2.4.1): LEN_RS04385 (WP_096376816.1, 343 aa), LEN_RS09800 (WP_232518516.1, 745 aa)
- AceF, Pyruvate/2-oxoglutarate dehydrogenase complex, dihydrolipoamide acyltransferase (E2) component (COG0508; EC 2.3.1.12): LEN_RS04375 (WP_096376814.1, 454 aa), LEN_RS11390 (WP_074869917.1, 401 aa), LEN_RS21100 (WP_096380840.1, 611 aa), LEN_RS21110 (WP_096380850.1, 468 aa)
- PorG, Pyruvate:ferredoxin oxidoreductase or related 2-oxoacid:ferredoxin oxidoreductase, gamma subunit (COG1014; EC 1.2.7.1): LEN_RS00570 (WP_096376238.1, 1232 aa)
- AcoA, TPP-dependent pyruvate or acetoin dehydrogenase subunit alpha (COG1071; EC 1.2.4.1): LEN_RS04390 (WP_096376817.1, 356 aa), LEN_RS09800 (WP_232518516.1, 745 aa)
- AceE, Pyruvate dehydrogenase complex, dehydrogenase (E1) component (COG2609; EC 1.2.4.1): LEN_RS02440 (WP_096376521.1, 901 aa)
Not found in this genome: PorA (COG0674), PorB (COG1013), PorD (COG1144), PflD (COG1882), PDC1 (COG3961)
